Organism: Streptomyces olivochromogenes. Proteins placed by automatic annotation (unreviewed entries).

Member: 3-hydroxyisobutyrate dehydrogenase (EC 1.1.1.31). Genes: SO3561_10391 (A0A286PGY7)
  3-hydroxy-2-methylpropanoate + NAD(+) = 2-methyl-3-oxopropanoate + NADH + H(+) [RHEA:17681]
Member: valine dehydrogenase (NAD(+)) (EC 1.4.1.23). Genes: vdh_1 (SO3561_05858, A0A250VJD2)
  L-valine + NAD(+) + H2O = 3-methyl-2-oxobutanoate + NH4(+) + NADH + H(+) [RHEA:30763]

Pathway: L-valine degradation (amino-acid degradation) in Streptomyces olivochromogenes.
